Polyunsaturated fatty acid biosynthesis in Octodon degus

Class: Lipid metabolism. Proteins placed by automatic annotation (unreviewed entries).

Member: very-long-chain 3-oxoacyl-CoA synthase (EC 2.3.1.199). Genes: Elovl2 (A0A6P3EPR9), Elovl3 (A0A6P3ETS3)
  a very-long-chain acyl-CoA + malonyl-CoA + H(+) = a very-long-chain 3-oxoacyl-CoA + CO2 + CoA [RHEA:32727]
Member: very-long-chain 3-oxoacyl-CoA synthase (EC 2.3.1.199). Genes: Elovl5 (A0A6P3FQC5)
  a very-long-chain acyl-CoA + malonyl-CoA + H(+) = a very-long-chain 3-oxoacyl-CoA + CO2 + CoA [RHEA:32727]
  (5Z,8Z,11Z,14Z)-eicosatetraenoyl-CoA + malonyl-CoA + H(+) = (7Z,10Z,13Z,16Z)-3-oxodocosatetraenoyl-CoA + CO2 + CoA [RHEA:36475]
  (9Z)-octadecenoyl-CoA + malonyl-CoA + H(+) = 3-oxo-(11Z)-eicosenoyl-CoA + CO2 + CoA [RHEA:36511]
  (9Z,12Z)-octadecadienoyl-CoA + malonyl-CoA + H(+) = (11Z,14Z)-3-oxoicosa-11,14-dienoyl-CoA + CO2 + CoA [RHEA:36503]
  (9Z,12Z,15Z)-octadecatrienoyl-CoA + malonyl-CoA + H(+) = (11Z,14Z,17Z)-3-oxoeicosatrienoyl-CoA + CO2 + CoA [RHEA:36523]
  (6Z,9Z,12Z)-octadecatrienoyl-CoA + malonyl-CoA + H(+) = 3-oxo-(8Z,11Z,14Z)-eicosatrienoyl-CoA + CO2 + CoA [RHEA:35379]
  (11Z)-octadecenoyl-CoA + malonyl-CoA + H(+) = 3-oxo-(13Z)-eicosenoyl-CoA + CO2 + CoA [RHEA:39679]
  (6Z,9Z,12Z,15Z)-octadecatetraenoyl-CoA + malonyl-CoA + H(+) = 3-oxo-(8Z,11Z,14Z,17Z)-eicosatetraenoyl-CoA + CO2 + CoA [RHEA:35391]
  (9Z)-hexadecenoyl-CoA + malonyl-CoA + H(+) = 3-oxo-(11Z)-octadecenoyl-CoA + CO2 + CoA [RHEA:39675]
Member: very-long-chain 3-oxoacyl-CoA synthase (EC 2.3.1.199). Genes: Elovl5 (A0A6P6DKJ9)
  a very-long-chain acyl-CoA + malonyl-CoA + H(+) = a very-long-chain 3-oxoacyl-CoA + CO2 + CoA [RHEA:32727]
  (5Z,8Z,11Z,14Z)-eicosatetraenoyl-CoA + malonyl-CoA + H(+) = (7Z,10Z,13Z,16Z)-3-oxodocosatetraenoyl-CoA + CO2 + CoA [RHEA:36475]
  (9Z,12Z,15Z)-octadecatrienoyl-CoA + malonyl-CoA + H(+) = (11Z,14Z,17Z)-3-oxoeicosatrienoyl-CoA + CO2 + CoA [RHEA:36523]
  (9Z,12Z)-octadecadienoyl-CoA + malonyl-CoA + H(+) = (11Z,14Z)-3-oxoicosa-11,14-dienoyl-CoA + CO2 + CoA [RHEA:36503]
  (9Z)-octadecenoyl-CoA + malonyl-CoA + H(+) = 3-oxo-(11Z)-eicosenoyl-CoA + CO2 + CoA [RHEA:36511]
  (6Z,9Z,12Z)-octadecatrienoyl-CoA + malonyl-CoA + H(+) = 3-oxo-(8Z,11Z,14Z)-eicosatrienoyl-CoA + CO2 + CoA [RHEA:35379]
  (9Z)-hexadecenoyl-CoA + malonyl-CoA + H(+) = 3-oxo-(11Z)-octadecenoyl-CoA + CO2 + CoA [RHEA:39675]
  (6Z,9Z,12Z,15Z)-octadecatetraenoyl-CoA + malonyl-CoA + H(+) = 3-oxo-(8Z,11Z,14Z,17Z)-eicosatetraenoyl-CoA + CO2 + CoA [RHEA:35391]
  (11Z)-octadecenoyl-CoA + malonyl-CoA + H(+) = 3-oxo-(13Z)-eicosenoyl-CoA + CO2 + CoA [RHEA:39679]
Member: acyl-CoA 6-desaturase (EC 1.14.19.3). Genes: Fads2 (A0A6P3FJ34)
  (9Z,12Z)-octadecadienoyl-CoA + 2 Fe(II)-[cytochrome b5] + O2 + 2 H(+) = (6Z,9Z,12Z)-octadecatrienoyl-CoA + 2 Fe(III)-[cytochrome b5] + 2 H2O [RHEA:47140]
  (9Z,12Z,15Z)-octadecatrienoyl-CoA + 2 Fe(II)-[cytochrome b5] + O2 + 2 H(+) = (6Z,9Z,12Z,15Z)-octadecatetraenoyl-CoA + 2 Fe(III)-[cytochrome b5] + 2 H2O [RHEA:47144]
  (11Z,14Z,17Z)-eicosatrienoyl-CoA + 2 Fe(II)-[cytochrome b5] + O2 + 2 H(+) = (8Z,11Z,14Z,17Z)-eicosatetraenoyl-CoA + 2 Fe(III)-[cytochrome b5] + 2 H2O [RHEA:39571]
  (11E)-octadecenoyl-CoA + 2 Fe(II)-[cytochrome b5] + O2 + 2 H(+) = (6Z,11E)-octadecadienoyl-CoA + 2 Fe(III)-[cytochrome b5] + 2 H2O [RHEA:46064]
  (11Z,14Z)-eicosadienoyl-CoA + 2 Fe(II)-[cytochrome b5] + O2 + 2 H(+) = (8Z,11Z,14Z)-eicosatrienoyl-CoA + 2 Fe(III)-[cytochrome b5] + 2 H2O [RHEA:39567]
  (9Z,12Z,15Z,18Z,21Z)-tetracosapentaenoyl-CoA + 2 Fe(II)-[cytochrome b5] + O2 + 2 H(+) = (6Z,9Z,12Z,15Z,18Z,21Z)-tetracosahexaenoyl-CoA + 2 Fe(III)-[cytochrome b5] + 2 H2O [RHEA:36999]
Other members. Genes: Fads1 (A0A6P3FGV7), LOC101592137 (A0A6P3FUN1), Fads3 (A0A6P3FWB1)
